Pathway: Valine, leucine and isoleucine biosynthesis - Anaerostipes hadrus
KEGG pathway bprl00290
Organism: Anaerostipes hadrus (Prokaryotes > Bacteria > Clostridia > Anaerostipes)
Projected from a reference pathway through KEGG orthologs, so not all of it need apply to this organism.
Class: Metabolism > Amino acid metabolism

[Valine/isoleucine biosynthesis, pyruvate => valine / 2-oxobutanoate => isoleucine (module M00019, complete in this genome)]
1) Pyruvate => (S)-2-Acetolactate. (S)-2-Acetolactate + CO2 <=> 2 Pyruvate (R00226, EC 2.2.1.6). Catalysed by acetolactate synthase I/II/III large subunit: CL2_10500, CL2_11030; acetolactate synthase I/III small subunit: CL2_03010, CL2_10510.
2) (S)-2-Acetolactate <=> 3-Hydroxy-3-methyl-2-oxobutanoic acid (R05071, EC 1.1.1.86). Catalysed by ketol-acid reductoisomerase: CL2_03000.
3) 3-Hydroxy-3-methyl-2-oxobutanoic acid <=> (R)-2,3-Dihydroxy-3-methylbutanoate. (R)-2,3-Dihydroxy-3-methylbutanoate + NADP+ <=> 3-Hydroxy-3-methyl-2-oxobutanoic acid + NADPH + H+ (R04440, EC 1.1.1.86). Catalysed by ketol-acid reductoisomerase: CL2_03000.
  Alternative to steps 2-3: (S)-2-Acetolactate => (R)-2,3-Dihydroxy-3-methylbutanoate. (R)-2,3-Dihydroxy-3-methylbutanoate + NADP+ <=> (S)-2-Acetolactate + NADPH + H+ (R04439, EC 1.1.1.86). Catalysed by ketol-acid reductoisomerase: CL2_03000.
4) (R)-2,3-Dihydroxy-3-methylbutanoate => 3-Methyl-2-oxobutanoic acid. (R)-2,3-Dihydroxy-3-methylbutanoate <=> 3-Methyl-2-oxobutanoic acid + H2O (R04441, EC 4.2.1.9). Catalysed by dihydroxy-acid dehydratase: CL2_11020.
5) 3-Methyl-2-oxobutanoic acid => L-Valine. L-Valine + 2-Oxoglutarate <=> 3-Methyl-2-oxobutanoic acid + L-Glutamate (R01214, EC 2.6.1.42). Catalysed by branched-chain amino acid aminotransferase: CL2_08340.
6) New starting compound: 2-Oxobutanoate => (S)-2-Aceto-2-hydroxybutanoate. Pyruvate + 2-Oxobutanoate <=> (S)-2-Aceto-2-hydroxybutanoate + CO2 (R08648, EC 2.2.1.6). Catalysed by acetolactate synthase I/II/III large subunit: CL2_10500, CL2_11030; acetolactate synthase I/III small subunit: CL2_03010, CL2_10510.
7) (S)-2-Aceto-2-hydroxybutanoate <=> (R)-3-Hydroxy-3-methyl-2-oxopentanoate (R05069, EC 1.1.1.86). Catalysed by ketol-acid reductoisomerase: CL2_03000.
8) (R)-3-Hydroxy-3-methyl-2-oxopentanoate <=> (R)-2,3-Dihydroxy-3-methylpentanoate. (R)-2,3-Dihydroxy-3-methylpentanoate + NADP+ <=> (R)-3-Hydroxy-3-methyl-2-oxopentanoate + NADPH + H+ (R05068, EC 1.1.1.86). Catalysed by ketol-acid reductoisomerase: CL2_03000.
9) (R)-2,3-Dihydroxy-3-methylpentanoate => (S)-3-Methyl-2-oxopentanoic acid. (R)-2,3-Dihydroxy-3-methylpentanoate <=> (S)-3-Methyl-2-oxopentanoic acid + H2O (R05070, EC 4.2.1.9). Catalysed by dihydroxy-acid dehydratase: CL2_11020.
10) (S)-3-Methyl-2-oxopentanoic acid => L-Isoleucine. L-Isoleucine + 2-Oxoglutarate <=> (S)-3-Methyl-2-oxopentanoic acid + L-Glutamate (R02199, EC 2.6.1.42). Catalysed by branched-chain amino acid aminotransferase: CL2_08340.

[Leucine biosynthesis, 2-oxoisovalerate => 2-oxoisocaproate (module M00432, complete in this genome)]
1) 3-Methyl-2-oxobutanoic acid + Acetyl-CoA => alpha-Isopropylmalate. alpha-Isopropylmalate + CoA <=> Acetyl-CoA + 3-Methyl-2-oxobutanoic acid + H2O (R01213, EC 2.3.3.13). Catalysed by 2-isopropylmalate synthase: CL2_17310.
2) alpha-Isopropylmalate <=> (2R,3S)-3-Isopropylmalate. alpha-Isopropylmalate <=> 2-Isopropylmaleate + H2O (R03968, EC 4.2.1.33). Catalysed by 3-isopropylmalate/(R)-2-methylmalate dehydratase large subunit: CL2_16820, CL2_16840; 3-isopropylmalate/(R)-2-methylmalate dehydratase small subunit: CL2_16810, CL2_16830. Then: (2R,3S)-3-Isopropylmalate <=> 2-Isopropylmaleate + H2O (R04001, EC 4.2.1.33). Catalysed by 3-isopropylmalate/(R)-2-methylmalate dehydratase large subunit: CL2_16820, CL2_16840; 3-isopropylmalate/(R)-2-methylmalate dehydratase small subunit: CL2_16810, CL2_16830.
3) (2R,3S)-3-Isopropylmalate => 4-Methyl-2-oxopentanoate. (2R,3S)-3-Isopropylmalate + NAD+ <=> (2S)-2-Isopropyl-3-oxosuccinate + NADH + H+ (R04426, EC 1.1.1.85). Catalysed by 3-isopropylmalate dehydrogenase: CL2_11000. Then: 4-Methyl-2-oxopentanoate + CO2 <=> (2S)-2-Isopropyl-3-oxosuccinate (R01652). Non-enzymatic.

[Isoleucine biosynthesis, pyruvate => 2-oxobutanoate (module M00535, partly present)]
1) Pyruvate => (R)-2-Methylmalate. Reaction R07399. No gene is listed for this step.
2) (R)-2-Methylmalate => 2-Methylmaleate. (R)-2-Methylmalate <=> 2-Methylmaleate + H2O (R03896, EC 4.2.1.35). Catalysed by 3-isopropylmalate/(R)-2-methylmalate dehydratase large subunit: CL2_16820, CL2_16840; 3-isopropylmalate/(R)-2-methylmalate dehydratase small subunit: CL2_16810, CL2_16830.
3) 2-Methylmaleate => D-erythro-3-Methylmalate. 2-Methylmaleate + H2O <=> D-erythro-3-Methylmalate (R03898, EC 4.2.1.35). Catalysed by 3-isopropylmalate/(R)-2-methylmalate dehydratase large subunit: CL2_16820, CL2_16840; 3-isopropylmalate/(R)-2-methylmalate dehydratase small subunit: CL2_16810, CL2_16830.
4) D-erythro-3-Methylmalate => 2-Oxobutanoate. 2-Oxobutanoate + CO2 + NADH + H+ <=> D-erythro-3-Methylmalate + NAD+ (R00994, EC 1.1.1.85). Catalysed by 3-isopropylmalate dehydrogenase: CL2_11000.

[Further reactions]
  L-Threonine => 2-Oxobutanoate. L-Threonine <=> 2-Oxobutanoate + Ammonia (R00996, EC 4.3.1.19). Catalysed by threonine dehydratase: CL2_07870.
  3-Methyl-2-oxobutanoic acid <=> L-Valine. L-Valine + Pyruvate <=> 3-Methyl-2-oxobutanoic acid + L-Alanine (R01215, EC 2.6.1.66). Catalysed by alanine-synthesizing transaminase: CL2_25400.
  L-Leucine <=> 4-Methyl-2-oxopentanoate. L-Leucine + 2-Oxoglutarate <=> 4-Methyl-2-oxopentanoate + L-Glutamate (R01090, EC 2.6.1.42). Catalysed by branched-chain amino acid aminotransferase: CL2_08340.

[Compounds on the reference map, across all species]
Pyruvate; Acetyl-CoA; 2-Oxobutanoate; L-Leucine; 3-Methyl-2-oxobutanoic acid; L-Valine; L-Threonine; 4-Methyl-2-oxopentanoate; L-Isoleucine; (S)-3-Methyl-2-oxopentanoic acid; 2-Methylmaleate; alpha-Isopropylmalate; (R)-2-Methylmalate; 2-Isopropylmaleate; 3-Hydroxy-3-methyl-2-oxobutanoic acid; (2S)-2-Isopropyl-3-oxosuccinate; (R)-2,3-Dihydroxy-3-methylbutanoate; (2R,3S)-3-Isopropylmalate; (S)-2-Aceto-2-hydroxybutanoate; (R)-2,3-Dihydroxy-3-methylpentanoate; (S)-2-Acetolactate; D-erythro-3-Methylmalate; (R)-3-Hydroxy-3-methyl-2-oxopentanoate

[Modules complete in this genome]
  Valine/isoleucine biosynthesis, pyruvate => valine / 2-oxobutanoate => isoleucine (M00019)
  Isoleucine biosynthesis, threonine => 2-oxobutanoate => isoleucine (M00570)
  Leucine biosynthesis, 2-oxoisovalerate => 2-oxoisocaproate (M00432)

[Related pathways]
  Glycine, serine and threonine metabolism; Valine, leucine and isoleucine degradation; Pyruvate metabolism
